Pathway: Amino sugar and nucleotide sugar metabolism - Enterobacter huaxiensis
KEGG pathway ehu00520
Organism: Enterobacter huaxiensis (Prokaryotes > Bacteria > Enterobacteria > Enterobacter)
Projected from a reference pathway through KEGG orthologs, so not all of it need apply to this organism.
Class: Metabolism > Carbohydrate metabolism

[UDP-MurNAc biosynthesis, Fru-6P => UDP-MurNAc (module M00995, complete in this genome)]
1) D-Fructose 6-phosphate => D-Glucosamine 6-phosphate. L-Glutamine + D-Fructose 6-phosphate <=> L-Glutamate + D-Glucosamine 6-phosphate (R00768, EC 2.6.1.16). Catalysed by glutamine---fructose-6-phosphate transaminase (isomerizing): glmS (D5067_0023375).
2) D-Glucosamine 6-phosphate <=> alpha-D-Glucosamine 1-phosphate. alpha-D-Glucosamine 1-phosphate <=> D-Glucosamine 6-phosphate (R02060, EC 5.4.2.10). Catalysed by phosphoglucosamine mutase: glmM (D5067_0002765).
3) alpha-D-Glucosamine 1-phosphate => N-Acetyl-alpha-D-glucosamine 1-phosphate. Acetyl-CoA + alpha-D-Glucosamine 1-phosphate <=> CoA + N-Acetyl-alpha-D-glucosamine 1-phosphate (R05332, EC 2.3.1.157). Catalysed by bifunctional UDP-N-acetylglucosamine pyrophosphorylase / glucosamine-1-phosphate N-acetyltransferase: glmU (D5067_0023370).
4) N-Acetyl-alpha-D-glucosamine 1-phosphate => UDP-N-acetyl-alpha-D-glucosamine. UTP + N-Acetyl-alpha-D-glucosamine 1-phosphate <=> Diphosphate + UDP-N-acetyl-alpha-D-glucosamine (R00416, EC 2.7.7.23). Catalysed by bifunctional UDP-N-acetylglucosamine pyrophosphorylase / glucosamine-1-phosphate N-acetyltransferase: glmU.
5) UDP-N-acetyl-alpha-D-glucosamine => UDP-N-acetyl-3-(1-carboxyvinyl)-D-glucosamine. Phosphoenolpyruvate + UDP-N-acetyl-alpha-D-glucosamine <=> UDP-N-acetyl-3-(1-carboxyvinyl)-D-glucosamine + Orthophosphate (R00660, EC 2.5.1.7). Catalysed by UDP-N-acetylglucosamine 1-carboxyvinyltransferase: murA (D5067_0002690).
6) UDP-N-acetyl-3-(1-carboxyvinyl)-D-glucosamine => UDP-N-acetylmuramate. UDP-N-acetylmuramate + NAD+ <=> UDP-N-acetyl-3-(1-carboxyvinyl)-D-glucosamine + NADH + H+ (R03191, EC 1.3.1.98). Catalysed by UDP-N-acetylmuramate dehydrogenase: murB (D5067_0001115). Alternatively: UDP-N-acetylmuramate + NADP+ <=> UDP-N-acetyl-3-(1-carboxyvinyl)-D-glucosamine + NADPH + H+ (R03192, EC 1.3.1.98). Catalysed by UDP-N-acetylmuramate dehydrogenase: murB.

[UDP-Glc biosynthesis, Glc => UDP-Glc (module M00549, complete in this genome)]
1) alpha-D-Glucose => alpha-D-Glucose 6-phosphate. ATP + alpha-D-Glucose <=> ADP + alpha-D-Glucose 6-phosphate (R01786, EC 2.7.1.2). Catalysed by glucokinase: D5067_0006820.
2) alpha-D-Glucose 6-phosphate <=> D-Glucose 1-phosphate. D-Glucose 1-phosphate <=> alpha-D-Glucose 6-phosphate (R00959, EC 5.4.2.2). Catalysed by phosphoglucomutase: D5067_0016400.
3) D-Glucose 1-phosphate <=> UDP-glucose. UTP + D-Glucose 1-phosphate <=> Diphosphate + UDP-glucose (R00289, EC 2.7.7.9). Catalysed by UTP--glucose-1-phosphate uridylyltransferase: galF (D5067_0008420), galU (D5067_0010145).

[GDP-Man biosynthesis, Fru-6P => GDP-Man (module M01000, complete in this genome)]
1) D-Fructose 6-phosphate <=> D-Mannose 6-phosphate. D-Mannose 6-phosphate <=> D-Fructose 6-phosphate (R00772, EC 5.3.1.8). Catalysed by mannose-6-phosphate isomerase: manA (D5067_0013010).
2) D-Mannose 6-phosphate <=> D-Mannose 1-phosphate (R01818, EC 5.4.2.8). Catalysed by phosphomannomutase: D5067_0008390, D5067_0008480.
3) D-Mannose 1-phosphate <=> GDP-mannose. GTP + D-Mannose 1-phosphate <=> Diphosphate + GDP-mannose (R00885, EC 2.7.7.13). Catalysed by mannose-1-phosphate guanylyltransferase: cpsB (D5067_0008385), D5067_0008475.

[UDP-Gal biosynthesis, Gal => UDP-Gal (module M00554, complete in this genome)]
1) alpha-D-Galactose => alpha-D-Galactose 1-phosphate. ATP + alpha-D-Galactose <=> ADP + alpha-D-Galactose 1-phosphate (R01092, EC 2.7.1.6). Catalysed by galactokinase: galK (D5067_0016140).
2) alpha-D-Galactose 1-phosphate <=> UDP-alpha-D-galactose. UDP-glucose + alpha-D-Galactose 1-phosphate <=> D-Glucose 1-phosphate + UDP-alpha-D-galactose (R00955, EC 2.7.7.12). Catalysed by UDPglucose--hexose-1-phosphate uridylyltransferase: galT (D5067_0016135).

[UDP-GlcA/GalA biosynthesis, UDP-Glc => UDP-GlcA => UDP-GalA (module M00999, complete in this genome)]
1) UDP-glucose => UDP-glucuronate. UDP-glucose + H2O + 2 NAD+ <=> UDP-glucuronate + 2 NADH + 2 H+ (R00286, EC 1.1.1.22). Catalysed by UDPglucose 6-dehydrogenase: D5067_0008490.
2) UDP-glucuronate <=> UDP-D-galacturonate (R01385, EC 5.1.3.6). Catalysed by UDP-glucuronate 4-epimerase: D5067_0008495.

[Further reactions]
* 1,6-Anhydro-N-acetyl-beta-muramate => N-Acetylmuramic acid 6-phosphate. ATP + 1,6-Anhydro-N-acetyl-beta-muramate + H2O <=> ADP + N-Acetylmuramic acid 6-phosphate (R12755, EC 2.7.1.170). Catalysed by anhydro-N-acetylmuramic acid kinase: anmK (D5067_0013125).
* N-Acetyl-D-glucosamine => N-Acetyl-D-glucosamine 6-phosphate. ATP + N-Acetyl-D-glucosamine <=> ADP + N-Acetyl-D-glucosamine 6-phosphate (R01201, EC 2.7.1.59). Catalysed by N-acetylglucosamine kinase: nagK (D5067_0014025).
* UDP-glucose <=> UDP-alpha-D-galactose (R00291, EC 5.1.3.2). Catalysed by UDP-glucose 4-epimerase: galE (D5067_0016130).
* D-Glucosamine 6-phosphate => D-Fructose 6-phosphate. D-Glucosamine 6-phosphate + H2O <=> D-Fructose 6-phosphate + Ammonia (R00765, EC 3.5.99.6). Catalysed by glucosamine-6-phosphate deaminase: nagB (D5067_0016455).
* UDP-N-acetyl-alpha-D-glucosamine <=> UDP-N-acetyl-D-mannosamine (R00420, EC 5.1.3.14). Catalysed by UDP-N-acetylglucosamine 2-epimerase (non-hydrolysing): D5067_0000810.
* Chitin => N-Acetyl-D-glucosamine. Chitin + H2O <=> N-Acetyl-D-glucosamine + Chitin (R01206, EC 3.2.1.14). Catalysed by chitinase: D5067_0013815, D5067_0015405, D5067_0024150.
* N-Acetyl-D-mannosamine => N-Acetyl-D-mannosamine 6-phosphate. ATP + N-Acetyl-D-mannosamine <=> ADP + N-Acetyl-D-mannosamine 6-phosphate (R02705, EC 2.7.1.60). Catalysed by N-acylmannosamine kinase: D5067_0002520.
* N-Acetyl-D-mannosamine 6-phosphate <=> N-Acetyl-D-glucosamine 6-phosphate. N-Acetyl-D-glucosamine 6-phosphate <=> N-Acetyl-D-mannosamine 6-phosphate (R02087, EC 5.1.3.9). Catalysed by N-acylglucosamine-6-phosphate 2-epimerase: D5067_0002515.
* N-Acetyl-D-glucosamine 6-phosphate => D-Glucosamine 6-phosphate. N-Acetyl-D-glucosamine 6-phosphate + H2O <=> D-Glucosamine 6-phosphate + Acetate (R02059, EC 3.5.1.25). Catalysed by N-acetylglucosamine-6-phosphate deacetylase: nagA (D5067_0016460).
* N-Acetyl-D-glucosamine => N-Acetyl-D-glucosamine 6-phosphate. Protein N(pi)-phospho-L-histidine + N-Acetyl-D-glucosamine <=> Protein histidine + N-Acetyl-D-glucosamine 6-phosphate (R05199, EC 2.7.1.193). Catalysed by sugar PTS system EIIA component: D5067_0006675; N-acetylglucosamine PTS system EIICBA or EIICB component: D5067_0016450.
* Chitin => Chitobiose. Chitin + H2O <=> Chitobiose + Chitin (R02334, EC 3.2.1.14). Catalysed by chitinase: D5067_0013815, D5067_0015405, D5067_0024150.
* Chitobiose => N-Acetyl-D-glucosamine. Chitobiose + H2O <=> 2 N-Acetyl-D-glucosamine (R00022, EC 3.2.1.52). Catalysed by beta-N-acetylhexosaminidase: nagZ (D5067_0014090); hexosaminidase: D5067_0020535.
* N-Acetylmuramic acid 6-phosphate <=> N-Acetyl-D-glucosamine 6-phosphate. (R)-Lactate + N-Acetyl-D-glucosamine 6-phosphate <=> N-Acetylmuramic acid 6-phosphate + H2O (R08555, EC 4.2.1.126). Catalysed by N-acetylmuramic acid 6-phosphate etherase: murQ (D5067_0006120), D5067_0008750.
* N-Acetylmuramate => N-Acetylmuramic acid 6-phosphate. N-Acetylmuramate + Protein N(pi)-phospho-L-histidine <=> N-Acetylmuramic acid 6-phosphate + Protein histidine (R08559, EC 2.7.1.192). Catalysed by sugar PTS system EIIA component: D5067_0006675.
* alpha-D-Glucose 6-phosphate <=> beta-D-Fructose 6-phosphate (R02740, EC 5.3.1.9). Catalysed by glucose-6-phosphate isomerase: D5067_0021915; glucose-6-phosphate isomerase, archaeal: D5067_0019505, D5067_0019510.
* alpha-D-Glucose 6-phosphate <=> D-Fructose 6-phosphate (R13199, EC 5.3.1.9). Catalysed by glucose-6-phosphate isomerase: D5067_0021915; glucose-6-phosphate isomerase, archaeal: D5067_0019505, D5067_0019510.
* D-Glucose 1-phosphate <=> ADP-glucose. ATP + D-Glucose 1-phosphate <=> Diphosphate + ADP-glucose (R00948, EC 2.7.7.27). Catalysed by glucose-1-phosphate adenylyltransferase: glgC (D5067_0001580).
* D-Glucose 1-phosphate => dTDP-glucose. dTTP + D-Glucose 1-phosphate <=> Diphosphate + dTDP-glucose (R02328, EC 2.7.7.24). Catalysed by glucose-1-phosphate thymidylyltransferase: rfbA (D5067_0008435).
* D-Mannose => D-Mannose 6-phosphate. Protein N(pi)-phospho-L-histidine + D-Mannose <=> Protein histidine + D-Mannose 6-phosphate (R02630, EC 2.7.1.191). Catalysed by mannose PTS system EIIA component: D5067_0019485; mannose PTS system EIIAB component: manX (D5067_0009525); mannose PTS system EIIC component: D5067_0009520, D5067_0019495; mannose PTS system EIID component: D5067_0009515.
* D-Fructose => D-Fructose 6-phosphate. ATP + D-Fructose <=> ADP + D-Fructose 6-phosphate (R00760, EC 2.7.1.4). Catalysed by fructokinase: D5067_0011540, D5067_0018010.
* D-Glucose => alpha-D-Glucose 6-phosphate. Protein N(pi)-phospho-L-histidine + D-Glucose <=> Protein histidine + alpha-D-Glucose 6-phosphate (R02738, EC 2.7.1.199). Catalysed by sugar PTS system EIIA component: D5067_0006675; glucose PTS system EIICB or EIICBA component: ptsG (D5067_0014120); maltose/glucose PTS system EIICB component: malX (D5067_0002930), D5067_0006280, D5067_0013025; glucose PTS system EIICBA or EIICB component: D5067_0017385.
* N-Acetyl-D-galactosamine => N-Acetyl-D-galactosamine 6-phosphate. N-Acetyl-D-galactosamine + Protein N(pi)-phospho-L-histidine <=> N-Acetyl-D-galactosamine 6-phosphate + Protein histidine (R08366, EC 2.7.1.-). Catalysed by N-acetylgalactosamine PTS system EIIA component: D5067_0002950; N-acetylgalactosamine PTS system EIIB component: agaV (D5067_0002965); N-acetylgalactosamine PTS system EIIC component: D5067_0002960; N-acetylgalactosamine PTS system EIID component: D5067_0002955.
* N-Acetyl-D-galactosamine 6-phosphate => D-Galactosamine 6-phosphate. N-Acetyl-D-galactosamine 6-phosphate + H2O <=> D-Galactosamine 6-phosphate + Acetate (R05168, EC 3.5.1.-). Catalysed by N-acetylgalactosamine-6-phosphate deacetylase: nagA (D5067_0002945).
* D-Galactosamine => D-Galactosamine 6-phosphate. D-Galactosamine + Protein N(pi)-phospho-L-histidine <=> D-Galactosamine 6-phosphate + Protein histidine (R08367, EC 2.7.1.-). Catalysed by N-acetylgalactosamine PTS system EIIA component: D5067_0002950.

[Compounds on the reference map, across all species]
UDP-glucose; D-Glucose; UDP-N-acetyl-alpha-D-glucosamine; UDP-alpha-D-galactose; D-Fructose 6-phosphate; D-Fructose; GDP-mannose; D-Glucose 1-phosphate; CMP-N-acetylneuraminate; N-Acetyl-D-glucosamine; D-Mannose; UDP-glucuronate; D-Xylose; UDP-D-xylose; D-Glucuronate; UDP-N-acetyl-D-galactosamine; D-Arabinose; L-Arabinose; alpha-D-Glucose; N-Acetylneuraminate; D-Mannose 6-phosphate; GDP-L-fucose; D-Glucosamine; D-Galacturonate; D-Glucosamine 6-phosphate; N-Acetyl-D-glucosamine 6-phosphate; GDP-glucose; alpha-D-Galactose 1-phosphate; Chitin; ADP-glucose; CDP-glucose; UDP-D-galacturonate; D-Mannose 1-phosphate; N-Acetyl-D-mannosamine; alpha-D-Glucose 6-phosphate; Pectin; Chitosan; UDP-L-arabinose; GDP-D-mannuronate; alpha-D-Galactose; Ferricytochrome b5; Ferrocytochrome b5; L-Fucose; UDP-N-acetylmuramate; N-Acetyl-D-galactosamine; UDP-N-acetyl-D-mannosamine; CDP-4-dehydro-6-deoxy-D-glucose; GDP-4-dehydro-6-deoxy-D-mannose; UDP-apiose; Chitobiose; CDP-abequose; UDP-L-rhamnose; GDP-L-galactose; 1,4-beta-D-Xylan; Arabinan; N-Acetylmuramate; GDP-6-deoxy-D-talose; L-Fucose 1-phosphate; GDP-6-deoxy-D-mannose; N-Glycoloyl-neuraminate; CDP-3,6-dideoxy-D-glucose; CDP-3,6-dideoxy-D-mannose; CMP-N-glycoloylneuraminate; UDP-alpha-D-galactofuranose; beta-L-Arabinose 1-phosphate; 1-Phospho-alpha-D-galacturonate; UDP-4-dehydro-6-deoxy-D-glucose; N-Acetyl-D-mannosamine 6-phosphate; CDP-4-dehydro-3,6-dideoxy-D-glucose; N-Acetyl-alpha-D-glucosamine 1-phosphate; UDP-N-acetyl-2-amino-2-deoxy-D-glucuronate; UDP-2-acetamido-4-dehydro-2,6-dideoxyglucose; UDP-2-acetamido-4-amino-2,4,6-trideoxy-alpha-D-glucose; UDP-N-acetyl-3-(1-carboxyvinyl)-D-glucosamine; D-Glucuronate 1-phosphate; D-Glucosaminide; alpha-D-Glucosamine 1-phosphate; UDP-N-acetyl-D-mannosaminouronate; N-Acetylneuraminate 9-phosphate; D-Galactosamine 6-phosphate; UDP-6-sulfoquinovose; UDP-N-acetyl-D-galactosaminuronic acid; GDP-L-gulose; UDP-L-Ara4N; UDP-L-Ara4FN; UDP-L-Ara4O; Undecaprenyl phosphate alpha-L-Ara4FN; Undecaprenyl phosphate alpha-L-Ara4N; alpha-D-Arabinopyranose 1-phosphate; N-Acetylmuramic acid 6-phosphate; GDP-D-arabinopyranose; CDP-4-dehydro-3,6-dideoxy-D-glucose epimer; CDP-ascarylose; UDP-4-keto-rhamnose; N-Acetyl-alpha-D-galactosamine 1-phosphate; UDP-L-arabinofuranose; UDP-2,3-diacetamido-2,3-dideoxy-alpha-D-glucuronate; UDP-2,3-diacetamido-2,3-dideoxy-alpha-D-mannuronate; 1,6-Anhydro-N-acetyl-beta-muramate; UDP-2-acetamido-2,6-dideoxy-beta-L-arabino-hexos-4-ulose; UDP-4-amino-4,6-dideoxy-N-acetyl-beta-L-altrosamine; UDP-2,4-bis(acetamido)-2,4,6-trideoxy-beta-L-altropyranose; 2,4-Bis(acetamido)-2,4,6-trideoxy-beta-L-altropyranose; Pseudaminic acid; CMP-pseudaminic acid; UDP-N,N'-diacetylbacillosamine; UDP-2-acetamido-3-amino-2,3-dideoxy-alpha-D-glucuronate; UDP-2-acetamido-2-deoxy-alpha-D-ribo-hex-3-uluronate; N,N'-Diacetyllegionaminate; CMP-N,N'-diacetyllegionaminate; 2,4-Diacetamido-2,4,6-trideoxy-D-mannopyranose; GDP-4-amino-4,6-dideoxy-alpha-D-mannose; GDP-4-acetamido-4,6-dideoxy-alpha-D-mannose; 3-Deoxy-D-glycero-D-galacto-non-2-ulopyranosonate; N-Acetylmuramic acid alpha-1-phosphate; 3-Deoxy-D-glycero-D-galacto-non-2-ulopyranosonate 9-phosphate; CMP-3-deoxy-D-glycero-D-galacto-non-2-ulopyranosonate; alpha-D-Galactosamine 1-phosphate

[Modules complete in this genome]
* UDP-Glc biosynthesis, Glc => UDP-Glc (M00549)
* UDP-Gal biosynthesis, Gal => UDP-Gal (M00554)
* UDP-GlcNAc biosynthesis, prokaryotes, Fru-6P => UDP-GlcNAc (M00909)
* UDP-MurNAc biosynthesis, Fru-6P => UDP-MurNAc (M00995)
* UDP-GlcA/GalA biosynthesis, UDP-Glc => UDP-GlcA => UDP-GalA (M00999)
* GDP-Man biosynthesis, Fru-6P => GDP-Man (M01000)

[Related pathways]
* Glycolysis / Gluconeogenesis; Pentose and glucuronate interconversions; Fructose and mannose metabolism; Galactose metabolism; Ascorbate and aldarate metabolism; Starch and sucrose metabolism; Polyketide sugar unit biosynthesis; Acarbose and validamycin biosynthesis; Lipopolysaccharide biosynthesis; Peptidoglycan biosynthesis
